# Protein homeostasis > autophagy > phagophore expansion > membrane shuttling > ATG9-2-18 membrane-recruiting complex > component ATG18

Organism: Beta vulgaris
Source: MapMan bin assignment (PLAZA 5.0)

Genes assigned to this bin (5):
EL10Ac4g07983 EL10Ac7g17487 EL10Ac8g18887 EL10Ac2g02690 EL10Ac4g09289

Identifier: 19.3.3.5.1.3
Parent bin: Protein homeostasis > autophagy > phagophore expansion > membrane shuttling > ATG9-2-18 membrane-recruiting complex
